Organism: Clostridium argentinense CDC 2741. Proteins placed by automatic annotation (unreviewed entries).

Sub-pathway: CTP from cytidine
Step 1 of 3: uridine/cytidine kinase (EC 2.7.1.48). Genes: udk (U732_3032, A0A0C1U710)
  uridine + ATP = UMP + ADP + H(+) [RHEA:16825]
  cytidine + ATP = CMP + ADP + H(+) [RHEA:24674]

Pathway: CTP biosynthesis via salvage pathway (pyrimidine metabolism) in Clostridium argentinense CDC 2741.
